MapMan bin: Multi-process regulation > Programmed Cell Death (PCD) system > vacuole-mediated cell death > metacaspase-like regulator (MCP2)
Species: Solanum lycopersicum
Database: MapMan bin assignment (PLAZA 5.0)
Identifier: 27.2.4.3
Parent bin: Multi-process regulation > Programmed Cell Death (PCD) system > vacuole-mediated cell death

Genes assigned to this bin (2):
- MCA1 (metacaspase 1)
- LOC101258317 (metacaspase-9)
